Isoleucine, leucine, valine biosynthesis in Marinilongibacter aquaticus YYF0007

Genome GCF_020149935.1 (Bacteroidota); 10 of 11 orthologous groups present.

- IlvA, Threonine deaminase (COG1171; EC 4.3.1.19): LAG90_RS07100 (WP_261451606.1, 320 aa)
- IlvB, Acetolactate synthase large subunit (COG0028; EC 2.2.1.6): LAG90_RS12800 (WP_261447831.1, 582 aa)
- IlvH, Acetolactate synthase small subunit (COG0440; EC 2.2.1.6): LAG90_RS12805 (WP_261447832.1, 179 aa)
- IlvC, Ketol-acid reductoisomerase (COG0059; EC 1.1.1.86): LAG90_RS12815 (WP_261447834.1, 347 aa)
- IlvD, Dihydroxyacid dehydratase (COG0129; EC 4.2.1.9): LAG90_RS05795 (WP_261451349.1, 575 aa), LAG90_RS12795 (WP_261447828.1, 561 aa)
- LeuA, Isopropylmalate synthase (COG0119; EC 2.3.3.13): LAG90_RS11290 (WP_261447492.1, 497 aa), LAG90_RS13490 (WP_261448102.1, 386 aa)
- LeuC, 3-isopropylmalate dehydratase large subunit (COG0065; EC 4.2.1.33): LAG90_RS11280 (WP_261447489.1, 464 aa)
- LeuD, 3-isopropylmalate dehydratase small subunit (COG0066; EC 4.2.1.33): LAG90_RS11285 (WP_261447491.1, 198 aa)
- IlvE, Branched-chain amino acid aminotransferase (COG0115; EC 2.6.1.42): LAG90_RS11895 (WP_261447628.1, 303 aa), LAG90_RS12630 (WP_261447783.1, 275 aa), LAG90_RS14185 (WP_261448410.1, 355 aa)
- AspB, Alanine aminotransferase (COG0436; EC 2.6.1.2): LAG90_RS00890 (WP_261450338.1, 411 aa), LAG90_RS10775 (WP_261447364.1, 400 aa)
Not found in this genome: TyrB (COG1448)
